methanol oxidation to formaldehyde II

Organism: Zea mays
Source: MaizeCyc Gramene table (computationally predicted pathway/genome database)

Identifier: PWY-6510
Pathway class: Methanol Oxidation
Evidence in the reference record: computational

Reactions in order:
1. methanol + NAD+ => H+ + formaldehyde + NADH (EC 1.1.1.244; METHANOL-DEHYDROGENASE-RXN)
   enzyme: Beta-propeller domains of methanol dehydrogenase type, encoded by GBWI-55497

Genes (1): GBWI-55497
